A KEGG organism pathway
Organism: Novosphingobium sp. PP1Y (Prokaryotes > Bacteria > Alphaproteobacteria > Novosphingobium)
Projected from a reference pathway through KEGG orthologs, so not all of it need apply to this organism.

[Reactions]
* 2,5-Dichloro-carboxymethylenebut-2-en-4-olide => 2,5-Dichloro-4-oxohex-2-enedioate. 2,5-Dichloro-carboxymethylenebut-2-en-4-olide + H2O <=> 2,5-Dichloro-4-oxohex-2-enedioate (R06835, EC 3.1.1.45). Catalysed by carboxymethylenebutenolidase: PP1Y_AT67.
* Chloroacetic acid => Glycolate. Chloroacetic acid + H2O <=> Glycolate + Hydrochloric acid (R05287, EC 3.8.1.2, 3.8.1.3). Catalysed by 2-haloacid dehalogenase: PP1Y_Mpl4053, PP1Y_Mpl8020; haloacetate dehalogenase: PP1Y_Mpl9008.
* cis-2-Chloro-4-carboxymethylenebut-2-en-1,4-olide => 2-Chloromaleylacetate. cis-2-Chloro-4-carboxymethylenebut-2-en-1,4-olide + H2O <=> 2-Chloromaleylacetate (R05511, EC 3.1.1.45). Catalysed by carboxymethylenebutenolidase: PP1Y_AT67.
* trans-4-Carboxymethylenebut-2-en-4-olide => 2-Maleylacetate. trans-4-Carboxymethylenebut-2-en-4-olide + H2O <=> 2-Maleylacetate (R06838, EC 3.1.1.45). Catalysed by carboxymethylenebutenolidase: PP1Y_AT67.
* cis-4-Carboxymethylenebut-2-en-4-olide => 2-Maleylacetate. cis-4-Carboxymethylenebut-2-en-4-olide + H2O <=> 2-Maleylacetate (R03893, EC 3.1.1.45). Catalysed by carboxymethylenebutenolidase: PP1Y_AT67.
* Protoanemonin => cis-Acetylacrylate. Protoanemonin + H2O <=> cis-Acetylacrylate (R05510, EC 3.1.1.45). Catalysed by carboxymethylenebutenolidase: PP1Y_AT67.
* 4-Chlorocatechol => 5-Chloro-2-hydroxymuconic semialdehyde. 4-Chlorocatechol + Oxygen <=> 5-Chloro-2-hydroxymuconic semialdehyde (R05406, EC 1.13.11.2). Catalysed by catechol 2,3-dioxygenase: PP1Y_AT15671, PP1Y_AT31616.
* 2,3,5-Trichlorodienelactone => 2,3,5-Trichloromaleylacetate. 2,3,5-Trichlorodienelactone + H2O <=> 2,3,5-Trichloromaleylacetate (R09136, EC 3.1.1.45). Catalysed by carboxymethylenebutenolidase: PP1Y_AT67.

Name of this pathway: Chlorocyclohexane and chlorobenzene degradation - Novosphingobium sp. PP1Y
KEGG pathway npp00361
Class: Metabolism > Xenobiotics biodegradation and metabolism
